# Starch and sucrose metabolism - Tropheryma whipplei Twist
KEGG pathway twh00500
Organism: Tropheryma whipplei Twist (Prokaryotes > Bacteria > Actinomycetota > Tropheryma)
Genes are placed on KEGG's reference pathway by orthology. The organism may not use every step.
Class: Metabolism > Carbohydrate metabolism

Reactions:
* D-Glucose => D-Glucose 6-phosphate. ATP + D-Glucose <=> ADP + D-Glucose 6-phosphate (R00299, EC 2.7.1.2). Catalysed by glucokinase: glkA (TWT_213).
* D-Glucose 6-phosphate <=> D-Fructose 6-phosphate (R00771, EC 5.3.1.9). Catalysed by glucose-6-phosphate isomerase: gpi (TWT_342).
